Gluconeogenesis in Corticibacter populi

Class: Carbohydrate biosynthesis. Proteins placed by automatic annotation (unreviewed entries).

Member: pyruvate, water dikinase (EC 2.7.9.2). Genes: D8I35_02700 (A0A3M6QYG8)
  pyruvate + ATP + H2O = phosphoenolpyruvate + AMP + phosphate + 2 H(+) [RHEA:11364]
Member: glucose-6-phosphate isomerase (EC 5.3.1.9). Genes: pgi (D8I35_14575, A0A3M6QNF2)
  alpha-D-glucose 6-phosphate = beta-D-fructose 6-phosphate [RHEA:11816]
Member: triose-phosphate isomerase (EC 5.3.1.1). Genes: tpiA (D8I35_06220, A0A3M6R075)
  D-glyceraldehyde 3-phosphate = dihydroxyacetone phosphate [RHEA:18585]
